Organism: Bacteroides fluxus YIT 12057. Proteins placed by automatic annotation (unreviewed entries).

Sub-pathway: biotin from 7,8-diaminononanoate
Step 1 of 2: dethiobiotin synthase (EC 6.3.3.3). Genes: bioD (HMPREF9446_03637, F3PXY9)
  (7R,8S)-7,8-diammoniononanoate + CO2 + ATP = (4R,5S)-dethiobiotin + ADP + phosphate + 3 H(+) [RHEA:15805]
  (7R,8S)-8-amino-7-(carboxyamino)nonanoate + ATP = (4R,5S)-dethiobiotin + ADP + phosphate + H(+) [RHEA:63684]
Step 2 of 2: biotin synthase (EC 2.8.1.6); adenosylmethionine--8-amino-7-oxononanoate transaminase (EC 2.6.1.62). Genes: bioB (HMPREF9446_03641, F3PXZ3)
  (4R,5S)-dethiobiotin + (sulfur carrier)-SH + 2 reduced [2Fe-2S]-[ferredoxin] + 2 S-adenosyl-L-methionine = (sulfur carrier)-H + biotin + 2 5'-deoxyadenosine + 2 L-methionine + 2 oxidized [2Fe-2S]-[ferredoxin] [RHEA:22060]
  (8S)-8-amino-7-oxononanoate + S-adenosyl-L-methionine = S-adenosyl-4-methylsulfanyl-2-oxobutanoate + (7R,8S)-7,8-diammoniononanoate [RHEA:16861]

Not placed at a step:
Member: malonyl-[acyl-carrier protein] O-methyltransferase (EC 2.1.1.197). Genes: bioC (HMPREF9446_03638, F3PXZ0)
  malonyl-[ACP] + S-adenosyl-L-methionine = malonyl-[ACP] methyl ester + S-adenosyl-L-homocysteine [RHEA:17105]

Pathway: biotin biosynthesis (cofactor biosynthesis) in Bacteroides fluxus YIT 12057.
